A KEGG organism pathway
Organism: Piliocolobus tephrosceles (Ugandan red Colobus) (Eukaryotes > Animals > Mammals > Primates)
Genes are placed on KEGG's reference pathway by orthology. The organism may not use every step.

## Interactions and regulation (reference wiring, genes placed by orthology)
* D-Fructose activates PIK3R1 group (PIK3R1, PIK3R3, PIK3R2, PIK3CA, PIK3CB, PIK3CD).
* PIK3R1 group activates Phosphatidylinositol-3,4,5-trisphosphate.
* Phosphatidylinositol-3,4,5-trisphosphate activates AKT1/AKT3/AKT2.
* AKT1/AKT3/AKT2 indirectly activates SLC2A5.
* The complex of TAS1R2 + TAS1R3 activates GNAT3.
* GNAT3 activates PLCB3 group (PLCB3, PLCB2, PLCB4, PLCB1).
* PLCB3 group activates Diacylglycerol.
* Diacylglycerol activates PRKCB.
* PRKCB indirectly activates SLC2A2.

## Genes
* HK3 (111521608): hexokinase-3 isoform X1 [K00844; EC 2.7.1.1]
* HK2 (111523396): hexokinase-2 isoform X2 [K00844; EC 2.7.1.1]
* HKDC1 (111537778): hexokinase HKDC1 [K00844; EC 2.7.1.1]
* HK1 (111537910): hexokinase-1 [K00844; EC 2.7.1.1]
* PIK3CA (111521403): phosphatidylinositol 4,5-bisphosphate 3-kinase catalytic subunit alpha isoform [K00922; EC 2.7.1.153]
* PIK3CB (111523340): phosphatidylinositol 4,5-bisphosphate 3-kinase catalytic subunit beta isoform [K00922; EC 2.7.1.153]
* PIK3CD (111544647): phosphatidylinositol 4,5-bisphosphate 3-kinase catalytic subunit delta isoform isoform X1 [K00922; EC 2.7.1.153]
* G6PC2 (111524520): glucose-6-phosphatase 2 isoform X1 [K01084; EC 3.1.3.9]
* G6PC3 (111525832): glucose-6-phosphatase 3 isoform X1 [K01084; EC 3.1.3.9]
* G6PC1 (111537261): glucose-6-phosphatase isoform X1 [K01084; EC 3.1.3.9]
* AMY2B (111525477): alpha-amylase 2B [K01176; EC 3.2.1.1]
* SI (111543532): sucrase-isomaltase, intestinal [K01203; EC 3.2.1.48, 3.2.1.10]
* LCT (111527488): lactase-phlorizin hydrolase [K01229; EC 3.2.1.108, 3.2.1.62]
* FXYD2 (111540193): sodium/potassium-transporting ATPase subunit gamma [K01538]
* ATP1A3 (111530437): sodium/potassium-transporting ATPase subunit alpha-3 isoform X1 [K01539; EC 7.2.2.13]
* ATP1A2 (111543868): sodium/potassium-transporting ATPase subunit alpha-2 isoform X1 [K01539; EC 7.2.2.13]
* 111543869: sodium/potassium-transporting ATPase subunit alpha-4 [K01539; EC 7.2.2.13]
* ATP1A1 (111549608): sodium/potassium-transporting ATPase subunit alpha-1 isoform X1 [K01539; EC 7.2.2.13]
* ATP1B3 (111526417): sodium\/potassium-transporting ATPase subunit beta-3 [K01540]
* ATP1B2 (111527101): sodium\/potassium-transporting ATPase subunit beta-2 [K01540]
* ATP1B4 (111535914): protein ATP1B4 isoform X1 [K01540]
* ATP1B1 (111539314): sodium\/potassium-transporting ATPase subunit beta-1 [K01540]
* 111549303: sodium\/potassium-transporting ATPase subunit beta-3 [K01540]
* PIK3R1 (111539891): phosphatidylinositol 3-kinase regulatory subunit alpha isoform X1 [K02649]
* PIK3R3 (111548774): phosphatidylinositol 3-kinase regulatory subunit gamma [K02649]
* PIK3R2 (111554247): phosphatidylinositol 3-kinase regulatory subunit beta [K02649]
* AKT1 (111538340): RAC-alpha serine/threonine-protein kinase [K04456; EC 2.7.11.1]
* AKT3 (111545216): RAC-gamma serine/threonine-protein kinase isoform X1 [K04456; EC 2.7.11.1]
* AKT2 (111554120): RAC-beta serine/threonine-protein kinase isoform X1 [K04456; EC 2.7.11.1]
* TAS1R2 (111547727): taste receptor type 1 member 2 [K04625]
* TAS1R3 (111526839): taste receptor type 1 member 3 [K04626]
* CACNA1D (111524370): voltage-dependent L-type calcium channel subunit alpha-1D isoform X1 [K04851]
* PLCB3 (111522292): 1-phosphatidylinositol 4,5-bisphosphate phosphodiesterase beta-3 [K05858; EC 3.1.4.11]
* PLCB2 (111524236): 1-phosphatidylinositol 4,5-bisphosphate phosphodiesterase beta-2 isoform X1 [K05858; EC 3.1.4.11]
* PLCB4 (111546451): 1-phosphatidylinositol 4,5-bisphosphate phosphodiesterase beta-4 [K05858; EC 3.1.4.11]
* PLCB1 (111546452): 1-phosphatidylinositol 4,5-bisphosphate phosphodiesterase beta-1 isoform X1 [K05858; EC 3.1.4.11]
* SLC2A2 (111543526): solute carrier family 2, facilitated glucose transporter member 2 isoform X1 [K07593]
* SLC2A5 (111544636): MFS transporter, SP family, solute carrier family 2 (facilitated glucose/fructose transporter), member 5 [K08143]
* SLC37A4 (111540227): MFS transporter, OPA family, solute carrier family 37 (glycerol-6-phosphate transporter), member 4 [K08171]
* MGAM (111521513): maltase-glucoamylase, intestinal [K12047; EC 3.2.1.20, 3.2.1.3]
* MGAM2 (111521521): LOW QUALITY PROTEIN: putative maltase-glucoamylase-like protein FLJ16351 [K12047; EC 3.2.1.20, 3.2.1.3]
* 111551216: sodium/glucose cotransporter 1-like [K14158]
* SLC5A1 (113219720): sodium/glucose cotransporter 1 [K14158]
* PRKCB (111524197): protein kinase C beta type isoform X1 [K19662; EC 2.7.11.13]
* GNAT3 (111552467): guanine nucleotide-binding protein G(t) subunit alpha-3 [K19729]

The pathway described above: Carbohydrate digestion and absorption - Piliocolobus tephrosceles (Ugandan red Colobus)
KEGG pathway pteh04973
Class: Organismal Systems > Digestive system
